Nicotinate and nicotinamide metabolism in unclassified Roseburia (metagenomic species pangenome msp_1120)
Subsystem of Gut microbiome atlas model msp_1120, a genome-scale metabolic model of unclassified Roseburia (metagenomic species pangenome msp_1120). It holds 13 reactions.
The model file names no subsystems; reactions are grouped by the subsystem or pathway that their identifiers have in BiGG, VMH, KEGG or MetaCyc, so a group may be only a fragment of its pathway.

reaction | equation | compartment | EC | gene rule | PMID
rxn00077: ATP:NAD+ 2'-phosphotransferase | ATP + NAD → NADP + ADP | cytosol | 2.7.1.23 | - | -
rxn00105: ATP:nicotinamide-nucleotide adenylyltransferase | ATP + Nicotinamide ribonucleotide ⇌ NAD + PPi | cytosol | 2.7.7.1, 2.7.7.18 | - | -
rxn00338: L-aspartate oxidase | O2 + L-Aspartate → H2O2 + H+ + Iminoaspartate | cytosol | 1.4.3.16 | - | -
rxn02988: quinolinate synthase | Glycerone-phosphate + Iminoaspartate → 2 H2O + Phosphate + H+ + Quinolinate | cytosol | 2.5.1.72 | - | -
rxn02402: Nicotinate-nucleotide:pyrophosphate phosphoribosyltransferase | CO2 + PPi + Nicotinate ribonucleotide ⇌ 2 H+ + PRPP + Quinolinate | cytosol | 2.4.2.19 | - | -
rxn01265: Nicotinate D-ribonucleotide:pyrophosphate phosphoribosyltransferase | PPi + Nicotinate ribonucleotide ⇌ H+ + PRPP + Niacin | cytosol | 2.4.2.11 | - | -
rxn01647: Nicotinate D-ribonucleoside:orthophosphate ribosyltransferase | Phosphate + Nicotinate D-ribonucleoside ⇌ Niacin + Ribose 1-phosphate | cytosol | 2.4.2.1 | - | -
rxn01646: N-Ribosylnicotinamide:orthophosphate ribosyltransferase | Phosphate + N-Ribosylnicotinamide ⇌ Nicotinamide + Ribose 1-phosphate | cytosol | 2.4.2.1 | - | -
rxn01670: Nicotinamide ribonucleotide phosphohydrolase | H2O + Nicotinamide ribonucleotide → Phosphate + H+ + N-Ribosylnicotinamide | cytosol | 3.1.3.5 | - | -
rxn02155: ATP:nicotinamide-nucleotide adenylyltransferase | ATP + Nicotinate ribonucleotide ⇌ PPi + Deamido-NAD | cytosol | 2.7.7.1, 2.7.7.18 | - | -
rxn00190: Deamido-NAD+:L-glutamine amido-ligase (AMP-forming) | H2O + ATP + L-Glutamine + Deamido-NAD → NAD + PPi + AMP + L-Glutamate | cytosol | 6.3.5.1 | - | -
rxn02202: 2,3-Dimethylmalate hydro-lyase | 2,3-Dimethylmalate ⇌ H2O + Dimethylmaleic acid | cytosol | 4.2.1.85 | - | -
rxn02400: Nicotinate D-ribonucleotide phosphohydrolase | H2O + Nicotinate ribonucleotide → Phosphate + H+ + Nicotinate D-ribonucleoside | cytosol | 3.1.3.5 | - | -